Lipoprotein biosynthesis (signal peptide cleavage) in Mobiluncus mulieris ATCC 35239

Class: Protein modification. Proteins placed by automatic annotation (unreviewed entries).

Other members. Genes: lspA (HMPREF0580_1325, E0QR10)
